CMP-3-deoxy-D-manno-octulosonate biosynthesis in Pseudomonas fulva 12-X

Class: Nucleotide-sugar biosynthesis. Proteins placed by automatic annotation (unreviewed entries).

Sub-pathway: CMP-3-deoxy-D-manno-octulosonate from 3-deoxy-D-manno-octulosonate and CTP
Step 1 of 1: 3-deoxy-manno-octulosonate cytidylyltransferase (EC 2.7.7.38). Genes: kdsB (Psefu_2885, F6AIW4)
  3-deoxy-alpha-D-manno-oct-2-ulosonate + CTP = CMP-3-deoxy-beta-D-manno-octulosonate + diphosphate [RHEA:23448]
